DTTP biosynthesis in Bradyrhizobium pachyrhizi

Class: Pyrimidine metabolism. Proteins placed by automatic annotation (unreviewed entries).

Member: thymidylate synthase (EC 2.1.1.45). Genes: thyA (GPL21_34615, A0A844T3X1)
  dUMP + (6R)-5,10-methylene-5,6,7,8-tetrahydrofolate = 7,8-dihydrofolate + dTMP [RHEA:12104]
